Glycosaminoglycan degradation - Apis florea (little honeybee)
KEGG pathway aflr00531
Organism: Apis florea (little honeybee) (Eukaryotes > Animals > Insects > Hymenoptera)
Projected from a reference pathway through KEGG orthologs, so not all of it need apply to this organism.
Class: Metabolism > Glycan biosynthesis and metabolism

## Heparan sulfate degradation (module M00078, partly present)
1) Heparan sulfate <=> (GlcA)2 (GlcN)1 (GlcNAc)1 (LIdoA)1 (S)4. Heparan sulfate + H2O <=> Heparan sulfate + G13034 (R07811, EC 3.2.1.166). Catalysed by heparanase: 100865509.
2) (GlcA)2 (GlcN)1 (GlcNAc)1 (LIdoA)1 (S)4 => (GlcA)2 (GlcN)1 (GlcNAc)1 (LIdoA)1 (S)3. G13034 + H2O <=> G13035 + Sulfate (R07812, EC 3.1.6.13). Catalysed by iduronate 2-sulfatase: Ids (100872830).
3) (GlcA)2 (GlcN)1 (GlcNAc)1 (LIdoA)1 (S)3 => (GlcA)2 (GlcN)1 (GlcNAc)1 (S)3. Reaction R07813. No gene is listed for this step.
4) (GlcA)2 (GlcN)1 (GlcNAc)1 (S)3 => (GlcA)2 (GlcN)1 (GlcNAc)1 (S)2. G13036 + H2O <=> G13037 + Sulfate (R07814, EC 3.10.1.1). Catalysed by N-sulfoglucosamine sulfohydrolase: Sgsh (100863428).
5) (GlcA)2 (GlcN)1 (GlcNAc)1 (S)2 => (GlcA)2 (GlcNAc)2 (S)2. Acetyl-CoA + G13037 <=> CoA + G13038 (R07815, EC 2.3.1.78). Catalysed by heparan-alpha-glucosaminide N-acetyltransferase: LOC100867903 (100867903), LOC100872232 (100872232).
6) (GlcA)2 (GlcNAc)2 (S)2 => (GlcA)2 (GlcNAc)1 (S)2. G13038 + H2O <=> G13039 + N-Acetyl-D-glucosamine (R07816, EC 3.2.1.50). Catalysed by alpha-N-acetylglucosaminidase: Naglu (100869726).
7) (GlcA)2 (GlcNAc)1 (S)2 => (GlcA)2 (GlcNAc)1 (S)1. Reaction R07817. No gene is listed for this step.
8) (GlcA)2 (GlcNAc)1 (S)1 => (GlcA)1 (GlcNAc)1 (S)1. G13040 + H2O <=> G09660 + D-Glucuronate (R07818, EC 3.2.1.31). Catalysed by beta-glucuronidase: 100871110.
9) (GlcA)1 (GlcNAc)1 (S)1 => (GlcA)1 (GlcNAc)1. G09660 + H2O <=> G02632 + Sulfate (R07819, EC 3.1.6.14). Catalysed by N-acetylglucosamine-6-sulfatase: 100869769.

## Keratan sulfate degradation (module M00079, partly present)
1) Keratan sulfate => (Gal)2 (GlcNAc)2 (S)3. Reaction R07805. No gene is listed for this step.
2) (Gal)2 (GlcNAc)2 (S)3 => (Gal)2 (GlcNAc)2 (S)2. Reaction R07806. No gene is listed for this step.
3) (Gal)2 (GlcNAc)2 (S)2 => (Gal)1 (GlcNAc)2 (S)2. G01977 + H2O <=> G13073 + D-Galactose (R07807, EC 3.2.1.23). Catalysed by beta-galactosidase: 100870050.
4) (Gal)1 (GlcNAc)2 (S)2 => (Gal)1 (GlcNAc)2 (S)1. G13073 + H2O <=> G13074 + Sulfate (R07808, EC 3.1.6.14). Catalysed by N-acetylglucosamine-6-sulfatase: 100869769.
5) (Gal)1 (GlcNAc)2 (S)1 => (Gal)1 (GlcNAc)1 (S)1. G13074 + H2O <=> G01391 + N-Acetyl-D-glucosamine (R07809, EC 3.2.1.52). Catalysed by hexosaminidase: Hexo1 (100868237), 100872279.
  Alternative to steps 4-5: (Gal)1 (GlcNAc)2 (S)2 => (Gal)1 (GlcNAc)1 (S)1. G13073 + H2O <=> G01391 + N-Acetyl-D-glucosamine 6-sulfate (R07810, EC 3.2.1.52). Catalysed by hexosaminidase: Hexo1, 100872279.

## Dermatan sulfate degradation (module M00076, partly present)
1) Dermatan sulfate => (GalNAc)2 (GlcA)1 (LIdoA)1 (S)3. Reaction R07820. No gene is listed for this step.
2) (GalNAc)2 (GlcA)1 (LIdoA)1 (S)3 => (GalNAc)2 (GlcA)1 (LIdoA)1 (S)2. G13041 + H2O <=> G13042 + Sulfate (R07821, EC 3.1.6.13). Catalysed by iduronate 2-sulfatase: Ids.
3) (GalNAc)2 (GlcA)1 (LIdoA)1 (S)2 => (GalNAc)2 (GlcA)1 (S)2. Reaction R07822. No gene is listed for this step.
4) (GalNAc)2 (GlcA)1 (S)2 => (GalNAc)2 (GlcA)1 (S)1. G12336 + H2O <=> G13043 + Sulfate (R07823, EC 3.1.6.12). Catalysed by arylsulfatase B: 100868632, 100869797, 100870628, 100871353.
5) (GalNAc)2 (GlcA)1 (S)1 => DWA-2. G13043 + H2O <=> DWA-2 + N-Acetylgalactosamine (R07824, EC 3.2.1.35). Catalysed by hyaluronoglucosaminidase: 100869461.

## Further reactions
  (GalNAc)2 (GlcA)1 (S)2 => DWA-2. G12336 + H2O <=> DWA-2 + N-Acetylgalactosamine 4-sulfate (R07825, EC 3.2.1.35). Catalysed by hyaluronoglucosaminidase: 100869461.
  Hyaluronic acid => (GlcA)2 (GlcNAc)2. Hyaluronic acid + H2O <=> Hyaluronic acid + G00526 (R10905, EC 3.2.1.35). Catalysed by hyaluronoglucosaminidase: 100869461.
  (GlcA)2 (GlcNAc)2 => (GlcA)1 (GlcNAc)2. G00526 + H2O <=> G00711 + D-Glucuronate (R10830, EC 3.2.1.31). Catalysed by beta-glucuronidase: 100871110.
